Streptococcus pyogenes FDAARGOS_149
===================================

Carbohydrate-active enzymes of this genome, by CAZy family (locus or protein name [GenBank protein]).
Taxonomy ID: 1314
Lineage: cellular organisms; Bacteria; Bacillati; Bacillota; Bacilli; Lactobacillales; Streptococcaceae; Streptococcus
Glycoside Hydrolases (GH) in 27 proteins; GlycosylTransferases (GT) in 15 proteins; Polysaccharide Lyases (PL) in 3 proteins; Carbohydrate Esterases (CE) in 2 proteins; Carbohydrate-Binding Modules (CBM) in 5 proteins

GH1
  AL510_07570 [AMH03701.1]
  AL510_06485 [AMH03490.1]
  AL510_02395 [AMH02779.1]
  AL510_01275 [AMH02577.1]
GH2
  AL510_06525 [AMH03498.2]
GH13
  AL510_04310 [AMH03093.1]
  AL510_02605 [AMH02820.1]
GH13+CBM20
  AL510_07665 [AMH03720.1]
GH18
  AL510_05335 [AMH03280.1]
GH23
  AL510_08590 [AMH03899.1]
GH25
  AL510_01175 [AMH02558.1]
GH32
  AL510_05325 [AMH03278.1]
GH38
  AL510_06465 [AMH03486.1]
GH73
  AL510_05520 [AMH03316.1]
  AL510_05925 [AMH03395.1]
  AL510_00365 [AMH02406.1]
  AL510_07940 [AMH03773.1]
  AL510_00370 [AMH02407.1]
GH77
  AL510_07710 [AMH03728.1]
GH84
  AL510_06480 [AMH03489.1]
GH88
  AL510_01070 [AMH02539.1]
GH125
  AL510_06470 [AMH03487.2]
GH170
  AL510_07575 [AMH03702.1]
GHnc
  AL510_07160 [AMH03623.1]
  AL510_04020 [AMH03040.1]
GT2
  AL510_01540 [AMH02629.1]
  AL510_03980 [AMH03032.1]
  AL510_00625 [AMH02457.1]
  AL510_00655 [AMH02463.1]
  AL510_00640 [AMH02460.1]
GT4
  AL510_01510 [AMH02623.1]
  AL510_01515 [AMH02624.1]
  AL510_00660 [AMH02464.1]
GT28
  AL510_06775 [AMH03546.1]
GT35
  AL510_07715 [AMH03729.1]
GT51
  AL510_06230 [AMH03451.1]
  AL510_04450 [AMH03119.1]
  AL510_03260 [AMH02945.2]
GT81
  AL510_01405 [AMH02602.1]
GT119
  AL510_01145 [AMH02553.2]
PL8
  AL510_09105 [AMH03994.1]
PL12
  AL510_01090 [AMH02543.1]
PL16
  AL510_07135 [AMH03618.1]
CE4
  AL510_07415 [AMH03672.1]
CE9
  AL510_06060 [AMH03421.1]
CBM34+GH13
  AL510_07660 [AMH03719.1]
CBM41+CBM41+CBM48+GH13
  AL510_02600 [AMH02819.1]
CBM50
  AL510_01695 [AMH02654.1]